Organism: Nicotiana tomentosiformis
Source: PlantRegMap

Genes with the motif in their promoter (608):
LOC104084537 LOC104084695 LOC104084703 LOC104084820 LOC104084837 LOC104084894 LOC104085018 LOC104085294 LOC104085366 LOC104085374 LOC104085390 LOC104085515 LOC104085576 LOC104085694 LOC104085746 LOC104085768 LOC104085771 LOC104085778 LOC104086094 LOC104086113 LOC104086125 LOC104086160 LOC104086191 LOC104086205 LOC104086241
LOC104086293 LOC104086331 LOC104086455 LOC104086518 LOC104086552 LOC104086603 LOC104086618 LOC104086671 LOC104086680 LOC104086699 LOC104086747 LOC104086889 LOC104087071 LOC104087274 LOC104087279 LOC104087283 LOC104087313 LOC104087376 LOC104087397 LOC104087414 LOC104087426 LOC104087456 LOC104087519 LOC104087528 LOC104087538
LOC104087881 LOC104087942 LOC104087969 LOC104088010 LOC104088015 LOC104088025 LOC104088059 LOC104088225 LOC104088278 LOC104088380 LOC104088440 LOC104088554 LOC104088666 LOC104088682 LOC104088735 LOC104088829 LOC104088857 LOC104088904 LOC104088917 LOC104088943 LOC104088961 LOC104088976 LOC104088985 LOC104088993 LOC104089050
LOC104089052 LOC104089223 LOC104089247 LOC104089310 LOC104089313 LOC104089392 LOC104089401 LOC104089405 LOC104089406 LOC104089537 LOC104089613 LOC104089646 LOC104089658 LOC104089847 LOC104089900 LOC104089902 LOC104089917 LOC104089945 LOC104090033 LOC104090053 LOC104090119 LOC104090208 LOC104090221 LOC104090226 LOC104090393
LOC104090422 LOC104090458 LOC104090512 LOC104090559 LOC104090576 LOC104090607 LOC104090787 LOC104090924 LOC104091000 LOC104091109 LOC104091193 LOC104091204 LOC104091250 LOC104091315 LOC104091453 LOC104091466 LOC104091523 LOC104091527 LOC104091642 LOC104091652 LOC104091662 LOC104091685 LOC104091691 LOC104091701 LOC104091806
LOC104091889 LOC104092059 LOC104092098 LOC104092132 LOC104092402 LOC104092417 LOC104092433 LOC104092516 LOC104092569 LOC104092589 LOC104092636 LOC104092656 LOC104092699 LOC104092707 LOC104092714 LOC104092743 LOC104092822 LOC104092823 LOC104092884 LOC104092909 LOC104092996 LOC104093005 LOC104093155 LOC104093268 LOC104093276
LOC104093279 LOC104093289 LOC104093333 LOC104093342 LOC104093354 LOC104093419 LOC104093479 LOC104093551 LOC104093562 LOC104093623 LOC104093709 LOC104093739 LOC104093770 LOC104093780 LOC104093912 LOC104093933 LOC104093985 LOC104094022 LOC104094044 LOC104094128 LOC104094238 LOC104094305 LOC104094313 LOC104094316 LOC104094453
LOC104094754 LOC104094793 LOC104094983 LOC104095013 LOC104095064 LOC104095076 LOC104095082 LOC104095121 LOC104095198 LOC104095220 LOC104095246 LOC104095291 LOC104095488 LOC104095497 LOC104095965 LOC104096296 LOC104096341 LOC104096343 LOC104096478 LOC104096500 LOC104096689 LOC104096754 LOC104096798 LOC104096863 LOC104097069
LOC104097075 LOC104097135 LOC104097162 LOC104097171 LOC104097223 LOC104097296 LOC104097431 LOC104097499 LOC104097520 LOC104097606 LOC104097637 LOC104097701 LOC104097784 LOC104097816 LOC104097886 LOC104097896 LOC104097950 LOC104097962 LOC104098043 LOC104098088 LOC104098130 LOC104098156 LOC104098193 LOC104098224 LOC104098229
LOC104098241 LOC104098270 LOC104098315 LOC104098386 LOC104098410 LOC104098502 LOC104098709 LOC104098716 LOC104098760 LOC104098853 LOC104099146 LOC104099170 LOC104099208 LOC104099243 LOC104099248 LOC104099380 LOC104099407 LOC104099513 LOC104099571 LOC104099678 LOC104099727 LOC104099776 LOC104099878 LOC104099913 LOC104099929
LOC104100023 LOC104100094 LOC104100095 LOC104100112 LOC104100207 LOC104100293 LOC104100319 LOC104100351 LOC104100385 LOC104100503 LOC104100567 LOC104100601 LOC104100617 LOC104100722 LOC104100749 LOC104100758 LOC104100766 LOC104100811 LOC104100855 LOC104100872 LOC104100896 LOC104100923 LOC104100963 LOC104101025 LOC104101068
LOC104101118 LOC104101267 LOC104101405 LOC104101473 LOC104101588 LOC104101592 LOC104101612 LOC104101674 LOC104101769 LOC104101822 LOC104101932 LOC104101988 LOC104102054 LOC104102065 LOC104102134 LOC104102235 LOC104102272 LOC104102299 LOC104102326 LOC104102351 LOC104102430 LOC104102699 LOC104102740 LOC104102744 LOC104102786
LOC104102842 LOC104102885 LOC104102894 LOC104103024 LOC104103147 LOC104103173 LOC104103235 LOC104103288 LOC104103318 LOC104103434 LOC104103593 LOC104103622 LOC104103671 LOC104103834 LOC104103996 LOC104104006 LOC104104189 LOC104104343 LOC104104491 LOC104104557 LOC104104590 LOC104104784 LOC104104826 LOC104104869 LOC104105084
LOC104105116 LOC104105122 LOC104105219 LOC104105272 LOC104105284 LOC104105306 LOC104105349 LOC104105376 LOC104105441 LOC104105463 LOC104105478 LOC104105524 LOC104105637 LOC104105652 LOC104105658 LOC104105671 LOC104105729 LOC104105754 LOC104105776 LOC104105839 LOC104105924 LOC104106003 LOC104106074 LOC104106102 LOC104106112
LOC104106167 LOC104106380 LOC104106393 LOC104106750 LOC104106786 LOC104106788 LOC104106817 LOC104106845 LOC104106856 LOC104106864 LOC104106905 LOC104106922 LOC104106930 LOC104106984 LOC104107137 LOC104107332 LOC104107528 LOC104107576 LOC104107578 LOC104107669 LOC104107670 LOC104107829 LOC104107841 LOC104107916 LOC104107965
LOC104107967 LOC104107988 LOC104108027 LOC104108067 LOC104108086 LOC104108090 LOC104108096 LOC104108108 LOC104108181 LOC104108196 LOC104108201 LOC104108268 LOC104108307 LOC104108462 LOC104108565 LOC104108706 LOC104108740 LOC104108816 LOC104108841 LOC104109126 LOC104109130 LOC104109211 LOC104109225 LOC104109228 LOC104109237
LOC104109298 LOC104109358 LOC104109547 LOC104109567 LOC104109630 LOC104109631 LOC104109696 LOC104109764 LOC104109907 LOC104109936 LOC104110022 LOC104110085 LOC104110259 LOC104110280 LOC104110299 LOC104110350 LOC104110367 LOC104110546 LOC104110550 LOC104110580 LOC104110679 LOC104110720 LOC104110756 LOC104110759 LOC104110776
LOC104110831 LOC104110855 LOC104111020 LOC104111202 LOC104111203 LOC104111221 LOC104111233 LOC104111307 LOC104111419 LOC104111477 LOC104111550 LOC104111569 LOC104111582 LOC104111773 LOC104111823 LOC104111997 LOC104112103 LOC104112145 LOC104112149 LOC104112285 LOC104112314 LOC104112345 LOC104112396 LOC104112674 LOC104112756
LOC104112786 LOC104112801 LOC104112884 LOC104112887 LOC104112919 LOC104113098 LOC104113126 LOC104113180 LOC104113295 LOC104113538 LOC104113711 LOC104113751 LOC104113752 LOC104113840 LOC104113970 LOC104114011 LOC104114016 LOC104114146 LOC104114180 LOC104114269 LOC104114407 LOC104114409 LOC104114628 LOC104114653 LOC104114666
LOC104114734 LOC104114833 LOC104114876 LOC104114966 LOC104115054 LOC104115080 LOC104115092 LOC104115101 LOC104115128 LOC104115268 LOC104115270 LOC104115272 LOC104115541 LOC104115549 LOC104115635 LOC104115699 LOC104115720 LOC104115728 LOC104115750 LOC104115808 LOC104115865 LOC104115878 LOC104115960 LOC104116030 LOC104116049
LOC104116055 LOC104116069 LOC104116073 LOC104116153 LOC104116255 LOC104116273 LOC104116344 LOC104116416 LOC104116427 LOC104116440 LOC104116460 LOC104116468 LOC104116497 LOC104116499 LOC104116517 LOC104116571 LOC104116575 LOC104116600 LOC104117034 LOC104117068 LOC104117124 LOC104117159 LOC104117180 LOC104117203 LOC104117231
LOC104117249 LOC104117263 LOC104117328 LOC104117339 LOC104117486 LOC104117696 LOC104117711 LOC104117795 LOC104117916 LOC104118116 LOC104118138 LOC104118169 LOC104118233 LOC104118273 LOC104118327 LOC104118470 LOC104118546 LOC104118577 LOC104118622 LOC104118624 LOC104118633 LOC104118647 LOC104118665 LOC104118687 LOC104118751
LOC104118779 LOC104118819 LOC104118844 LOC104118985 LOC104118999 LOC104119270 LOC104119279 LOC104119321 LOC104119466 LOC104119558 LOC104119693 LOC104119749 LOC104119757 LOC104119770 LOC104119790 LOC104119939 LOC104119986 LOC104120049 LOC104120075 LOC104120167 LOC104120204 LOC104120229 LOC104120309 LOC104120335 LOC104120447
LOC104120506 LOC104120534 LOC104120621 LOC104120746 LOC104120811 LOC104120837 LOC104120838 LOC104120891 LOC104120913 LOC104120942 LOC104121070 LOC104121145 LOC104121215 LOC104121238 LOC104121246 LOC104121258 LOC104121282 LOC104121358 LOC104121529 LOC104121540 LOC104121548 LOC104121684 TRNAA-UGC TRNAF-GAA TRNAG-UCC
TRNAI-AAU TRNAL-AAG TRNAL-CAG TRNAM-CAU TRNAR-CCG TRNAR-UCU TRNAS-GCU TRNAV-UAC

Regulon: LOC104106511 targets
